Organism: Avicennia marina
Source: MapMan bin assignment (PLAZA 5.0)

Genes assigned to this bin (2):
- MSTRG.9600
- MSTRG.11320

MapMan bin: Protein homeostasis > protein quality control > ribosome-associated chaperone activities > co-chaperone (Jjj1)
Identifier: 19.1.2.2
Parent bin: Protein homeostasis > protein quality control > ribosome-associated chaperone activities
